Organism: Saccharum spontaneum
Source: MapMan bin assignment (PLAZA 5.0)

Genes assigned to this bin (4):
Sspon.01G0039360-1B, Sspon.01G0039360-1P, Sspon.01G0039360-2C, Sspon.01G0039360-3D

MapMan bin: Chromatin organisation > nucleosome remodeling > INO80 chromatin remodeling complex > ATPase component Ino80
Identifier: 12.4.3.1
Parent bin: Chromatin organisation > nucleosome remodeling > INO80 chromatin remodeling complex
